MapMan bin: Protein biosynthesis > translation elongation > eEF2 mRNA-translocation factor activity > mRNA-translocation factor (eEF2)
Species: Avicennia marina
Database: MapMan bin assignment (PLAZA 5.0)
Identifier: 17.5.2.1
Parent bin: Protein biosynthesis > translation elongation > eEF2 mRNA-translocation factor activity

Genes assigned to this bin (3):
- MSTRG.13069
- MSTRG.25208
- MSTRG.1235
